Pathway: Efferocytosis - Pseudomonas qingdaonensis
KEGG pathway pqi04148
Organism: Pseudomonas qingdaonensis (Prokaryotes > Bacteria > other Gammaproteobacteria > Pseudomonas)
Genes are placed on KEGG's reference pathway by orthology. The organism may not use every step.
Only part of this genome's gene assignments is listed here.
Class: Cellular Processes > Transport and catabolism

Genes:
  petA (KH389_22110): ubiquinol-cytochrome c reductase iron-sulfur subunit [K00411; EC 7.1.1.8]
  KH389_04770: type III PLP-dependent enzyme [K01581; EC 4.1.1.17]
